de novo biosynthesis of pyrimidine ribonucleotides

Organism: Solanum tuberosum
Source: PotatoCyc_SGN Gramene table (computationally predicted pathway/genome database)
The source copy stores no step order; order and directions below are inferred from shared metabolites.

Steps:
1. 2 ATP + L-glutamine + hydrogen carbonate + H2O => L-glutamate + carbamoyl phosphate + 2 ADP + phosphate + 2 H+ (EC 6.3.5.5; CARBPSYN-RXN)
   enzyme: CARBAMOYL PHOSPHATE SYNTHETASE SMALL SUBUNIT, encoded by SGNU276645, SGNU294101
   enzyme: CARBAMOYLPHOSPHATE SYNTHETASE, encoded by SGNU297874, SGNU291892
2. L-aspartate + carbamoyl phosphate => H+ + N-carbamoyl-L-aspartate + phosphate (EC 2.1.3.2; ASPCARBTRANS-RXN)
   enzyme: Aspartate carbamoyltransferase, encoded by SGNU272973
3. H+ + N-carbamoyl-L-aspartate => (S)-dihydroorotate + H2O (EC 3.5.2.3; DIHYDROOROT-RXN)
   enzyme: DIHYDROOROTASE, encoded by SGNU283889
4. ATP + UDP => ADP + UTP (EC 2.7.4.6; UDPKIN-RXN)
   enzyme: NUCLEOSIDE DIPHOSPHATE KINASE, encoded by SGNU279862, SGNU269601
   enzyme: NUCLEOSIDE-DIPHOSPHATE KINASE, encoded by SGNU268769, SGNU287047
5. ATP + UTP + L-glutamine + H2O => 2 H+ + ADP + phosphate + CTP + L-glutamate (EC 6.3.4.2; CTPSYN-RXN)
   enzyme: CTP SYNTHASE, encoded by SGNU268947, SGNU287137, SGNU268949
   enzyme: CTP-SYNTHETASE, encoded by SGNU268948, SGNU274632
6. orotidine 5'-phosphate + H+ => UMP + CO2 (EC 4.1.1.23; OROTPDECARB-RXN)
   enzyme: UMP-synthase, encoded by SGNU273092, SGNU273091
7. ATP + UMP <=> H+ + ADP + UDP (EC 2.7.4.14; UMPKI-RXN)
   enzyme: URIDYLATE KINASE, encoded by SGNU284331, SGNU282790
8. ATP + CDP => ADP + CTP (EC 2.7.4.6; CDPKIN-RXN)
   enzyme: NUCLEOSIDE DIPHOSPHATE KINASE, encoded by SGNU279862, SGNU269601
   enzyme: NUCLEOSIDE-DIPHOSPHATE KINASE, encoded by SGNU268769, SGNU287047

Genes (19): SGNU276645, SGNU297874, SGNU291892, SGNU294101, SGNU272973, SGNU283889, SGNU279862, SGNU268769, SGNU287047, SGNU269601, SGNU268947, SGNU268948, SGNU287137, SGNU268949, SGNU274632, SGNU273092, SGNU273091, SGNU284331, SGNU282790

Identifier: PWY0-162
Synonyms: pyrimidine biosynthesis
Pathway class: Pyrimidine Ribonucleotide De Novo Biosynthesis
Linked pathways: L-glutamine -> glutamine biosynthesis I; L-aspartate -> aspartate biosynthesis and degradation; CTP -> UTP and CTP dephosphorylation I -> pyrimidine deoxyribonucleotides de novo biosynthesis I
Evidence in the reference record: computational

Summary (from the reference record of this pathway):
General Background Pyrimidine and purine nucleoside triphosphates are the activated precursors of DNA and RNA. The pyrimidine deoxyribonucleoside triphosphates dCTP and dTTP are incorporated into DNA while the ribonucleoside triphosphates CTP and UTP are incorporated into RNA. In addition, their diphosphates form activated derivatives of other molecules, such as UDP-α-D-glucose, CMP-3-deoxy-β-D-manno-octulosonate and dTDP-α-D-fucopyranose, for use in biosynthesis of polysaccharides, glycoproteins and phospholipids [PMID 9576794, 12369616, 16024685, 16669783]. In addition to de novo biosynthesis, salvage pathways reutilize exogenous free bases and nucleosides and some of the resulting pyrimidine nucleotides can enter the de novo biosynthesis pathways (see pyrimidine ribonucleosides salvage I, pyrimidine nucleobases salvage I and pyrimidine deoxyribonucleosides salvage). The de novo biosynthetic pathways consume relatively large amounts of high energy phosphate and reducing power, and thus organisms prefer to use salvage pathways when possible. However, the de novo biosynthetic pathways are necessary when exogenous precursors are limiting. In order to conserve resources, the de novo pathways are regulated both by allosteric enzymes and at the gene expression level. These essential, evolutionarily conserved biosynthetic and salvage pathways are found in both prokaryotes and eukaryotes. The pyrimidine nucleotide de novo biosynthetic pathway derives in part from the central metabolic precursors oxaloacetate and D-ribose 5-phosphate. L-aspartate, a precursor of pyrimidine ribonucleotides, is derived from oxaloacetate, which is generated in the TCA cycle. About This Pathway The de novo biosynthesis of UMP appears to be one of the most ancient biochemical pathways as it is evolutionary conserved in all species. The pathway converts hydrogencarbonate, L-glutamine, L-aspartate and 5-phospho-α-D-ribose 1-diphosphate (PRPP) to UMP (UMP), a pyrimidine nucleotide that can be subsequently converted to all other pyrimidine nucleotides. The enzyme UMP kinase catalyzes the phosphorylation of UMP to form UDP. The eukaryotic enzyme also catalyzes the phosphorylation of CMP to CDP, and was thus named UMP/CMP kinase [PMID 15604701]. The penultimate enzyme in this pathway, nucleoside diphosphate kinase (NDK), catalyzes a reaction in which the terminal phosphate of a nucleoside triphosphate is transferred to a nucleoside diphosphate - in this case, the transfer of a phosphate from the purine ATP to the pyrimidine UDP, forming UTP. The enzyme has a broad substrate specificity, and is involved in the biosynthesis of several nucleoside-triphosphates, including formation of CTP from CDP. Interconversion between thymidine and cytidine nucleotides is possible only at the level of nucleoside triphosphates, by the glutamine (or ammonia)-dependent enzyme CTP synthase.
